Pavir.4KG377700 targets (part 3 of 4)
Panicum virgatum, PlantRegMap

Genes with the motif in their promoter, continued:
Pavir.5NG271700, Pavir.5NG272100, Pavir.5NG276700, Pavir.5NG288500, Pavir.5NG290800, Pavir.5NG292300, Pavir.5NG294200, Pavir.5NG296800, Pavir.5NG297200, Pavir.5NG299000, Pavir.5NG299100, Pavir.5NG299500, Pavir.5NG303000, Pavir.5NG310200, Pavir.5NG311000, Pavir.5NG312400, Pavir.5NG313900, Pavir.5NG314900, Pavir.5NG316400, Pavir.5NG324300, Pavir.5NG324800, Pavir.5NG326900, Pavir.5NG333800, Pavir.5NG333900, Pavir.5NG337600,
Pavir.5NG341900, Pavir.5NG342600, Pavir.5NG347000, Pavir.5NG349900, Pavir.5NG350500, Pavir.5NG352300, Pavir.5NG355300, Pavir.5NG356300, Pavir.5NG357500, Pavir.5NG358500, Pavir.5NG358600, Pavir.5NG360400, Pavir.5NG365000, Pavir.5NG366800, Pavir.5NG370000, Pavir.5NG375400, Pavir.5NG378100, Pavir.5NG378200, Pavir.5NG385200, Pavir.5NG385500, Pavir.5NG387200, Pavir.5NG388800, Pavir.5NG391700, Pavir.5NG395200, Pavir.5NG400300,
Pavir.5NG404100, Pavir.5NG404300, Pavir.5NG405000, Pavir.5NG410800, Pavir.5NG413700, Pavir.5NG422400, Pavir.5NG423400, Pavir.5NG428000, Pavir.5NG435300, Pavir.5NG435900, Pavir.5NG438300, Pavir.5NG438400, Pavir.5NG440800, Pavir.5NG442000, Pavir.5NG443700, Pavir.5NG444400, Pavir.5NG445700, Pavir.5NG449900, Pavir.5NG454500, Pavir.5NG460000, Pavir.5NG460300, Pavir.5NG465200, Pavir.5NG466700, Pavir.5NG467800, Pavir.5NG467900,
Pavir.5NG484800, Pavir.5NG487400, Pavir.5NG488300, Pavir.5NG492000, Pavir.5NG492600, Pavir.5NG497000, Pavir.5NG499200, Pavir.5NG501600, Pavir.5NG502300, Pavir.5NG503400, Pavir.5NG509200, Pavir.5NG512600, Pavir.5NG514800, Pavir.5NG515100, Pavir.5NG515600, Pavir.5NG517300, Pavir.5NG523300, Pavir.5NG525000, Pavir.5NG526600, Pavir.5NG530500, Pavir.5NG531300, Pavir.5NG532800, Pavir.5NG537600, Pavir.5NG537700, Pavir.5NG545000,
Pavir.5NG548800, Pavir.5NG553800, Pavir.5NG557600, Pavir.5NG560800, Pavir.5NG572200, Pavir.5NG579000, Pavir.5NG584400, Pavir.5NG586300, Pavir.5NG586400, Pavir.5NG588500, Pavir.5NG589200, Pavir.5NG590300, Pavir.5NG591300, Pavir.5NG591500, Pavir.5NG592300, Pavir.5NG595200, Pavir.5NG600300, Pavir.5NG600400, Pavir.5NG600500, Pavir.5NG602100, Pavir.5NG604700, Pavir.5NG610100, Pavir.5NG611600, Pavir.5NG620600, Pavir.5NG623600,
Pavir.5NG630400, Pavir.5NG632900, Pavir.5NG636400, Pavir.5NG636500, Pavir.5NG637900, Pavir.5NG640100, Pavir.5NG641600, Pavir.5NG642200, Pavir.5NG645200, Pavir.5NG647800, Pavir.5NG647900, Pavir.5NG648900, Pavir.6KG000200, Pavir.6KG000800, Pavir.6KG001600, Pavir.6KG001700, Pavir.6KG002700, Pavir.6KG004400, Pavir.6KG005100, Pavir.6KG006100, Pavir.6KG006200, Pavir.6KG007000, Pavir.6KG007200, Pavir.6KG009200, Pavir.6KG015500,
Pavir.6KG016300, Pavir.6KG018400, Pavir.6KG019500, Pavir.6KG024000, Pavir.6KG025400, Pavir.6KG028400, Pavir.6KG032200, Pavir.6KG035200, Pavir.6KG036400, Pavir.6KG037400, Pavir.6KG037600, Pavir.6KG039100, Pavir.6KG042200, Pavir.6KG049200, Pavir.6KG051000, Pavir.6KG051400, Pavir.6KG051500, Pavir.6KG053500, Pavir.6KG054000, Pavir.6KG054500, Pavir.6KG054800, Pavir.6KG056300, Pavir.6KG056400, Pavir.6KG056500, Pavir.6KG056700,
Pavir.6KG057100, Pavir.6KG059200, Pavir.6KG060700, Pavir.6KG066400, Pavir.6KG067300, Pavir.6KG069300, Pavir.6KG070000, Pavir.6KG070200, Pavir.6KG071700, Pavir.6KG075700, Pavir.6KG077900, Pavir.6KG080800, Pavir.6KG081900, Pavir.6KG088200, Pavir.6KG088500, Pavir.6KG089500, Pavir.6KG093300, Pavir.6KG093700, Pavir.6KG094200, Pavir.6KG095300, Pavir.6KG098200, Pavir.6KG100400, Pavir.6KG101500, Pavir.6KG102400, Pavir.6KG102600,
Pavir.6KG103900, Pavir.6KG104100, Pavir.6KG106600, Pavir.6KG107400, Pavir.6KG108300, Pavir.6KG109700, Pavir.6KG113500, Pavir.6KG117800, Pavir.6KG118200, Pavir.6KG118500, Pavir.6KG119300, Pavir.6KG119500, Pavir.6KG120700, Pavir.6KG122000, Pavir.6KG122400, Pavir.6KG123200, Pavir.6KG125800, Pavir.6KG127800, Pavir.6KG128500, Pavir.6KG130000, Pavir.6KG130500, Pavir.6KG132000, Pavir.6KG137800, Pavir.6KG143900, Pavir.6KG145300,
Pavir.6KG145900, Pavir.6KG148400, Pavir.6KG149200, Pavir.6KG150200, Pavir.6KG151200, Pavir.6KG151800, Pavir.6KG156100, Pavir.6KG159400, Pavir.6KG160300, Pavir.6KG161300, Pavir.6KG163400, Pavir.6KG163500, Pavir.6KG167900, Pavir.6KG174400, Pavir.6KG176300, Pavir.6KG179800, Pavir.6KG187900, Pavir.6KG189300, Pavir.6KG190100, Pavir.6KG192300, Pavir.6KG193200, Pavir.6KG198700, Pavir.6KG200200, Pavir.6KG201800, Pavir.6KG202800,
Pavir.6KG203200, Pavir.6KG208000, Pavir.6KG209600, Pavir.6KG210000, Pavir.6KG211100, Pavir.6KG212300, Pavir.6KG215800, Pavir.6KG216200, Pavir.6KG219500, Pavir.6KG221000, Pavir.6KG225900, Pavir.6KG227900, Pavir.6KG232100, Pavir.6KG232800, Pavir.6KG233400, Pavir.6KG233800, Pavir.6KG237000, Pavir.6KG238000, Pavir.6KG249300, Pavir.6KG250100, Pavir.6KG250500, Pavir.6KG250600, Pavir.6KG251300, Pavir.6KG251800, Pavir.6KG254800,
Pavir.6KG256900, Pavir.6KG257400, Pavir.6KG258100, Pavir.6KG258300, Pavir.6KG258800, Pavir.6KG266400, Pavir.6KG266500, Pavir.6KG275900, Pavir.6KG277700, Pavir.6KG281900, Pavir.6KG289800, Pavir.6KG289900, Pavir.6KG291100, Pavir.6KG292300, Pavir.6KG294400, Pavir.6KG294600, Pavir.6KG300100, Pavir.6KG304300, Pavir.6KG308300, Pavir.6KG309900, Pavir.6KG310300, Pavir.6KG310400, Pavir.6KG312300, Pavir.6KG314300, Pavir.6KG316600,
Pavir.6KG318400, Pavir.6KG318600, Pavir.6KG319700, Pavir.6KG322100, Pavir.6KG322800, Pavir.6KG324100, Pavir.6KG326200, Pavir.6KG326700, Pavir.6KG332600, Pavir.6KG335300, Pavir.6KG336700, Pavir.6KG338600, Pavir.6KG341200, Pavir.6KG342000, Pavir.6KG343400, Pavir.6KG346300, Pavir.6KG346500, Pavir.6KG348100, Pavir.6KG350400, Pavir.6KG351000, Pavir.6KG351300, Pavir.6KG352300, Pavir.6KG355700, Pavir.6KG355800, Pavir.6KG359000,
Pavir.6KG361100, Pavir.6KG361400, Pavir.6KG363200, Pavir.6KG363700, Pavir.6KG364400, Pavir.6KG364500, Pavir.6KG375100, Pavir.6KG376200, Pavir.6KG382300, Pavir.6KG383300, Pavir.6KG384000, Pavir.6KG384100, Pavir.6KG389700, Pavir.6KG393600, Pavir.6KG394800, Pavir.6KG395000, Pavir.6KG395300, Pavir.6KG395700, Pavir.6KG399000, Pavir.6KG406100, Pavir.6KG408700, Pavir.6KG408800, Pavir.6KG411000, Pavir.6KG415100, Pavir.6KG415600,
Pavir.6KG416000, Pavir.6KG417700, Pavir.6NG000500, Pavir.6NG000800, Pavir.6NG001700, Pavir.6NG002400, Pavir.6NG003300, Pavir.6NG003600, Pavir.6NG003800, Pavir.6NG006700, Pavir.6NG009100, Pavir.6NG012300, Pavir.6NG012700, Pavir.6NG014800, Pavir.6NG016600, Pavir.6NG019100, Pavir.6NG021000, Pavir.6NG025400, Pavir.6NG025500, Pavir.6NG026900, Pavir.6NG028500, Pavir.6NG028600, Pavir.6NG029400, Pavir.6NG030100, Pavir.6NG031700,
Pavir.6NG032400, Pavir.6NG032900, Pavir.6NG035400, Pavir.6NG035900, Pavir.6NG037400, Pavir.6NG038300, Pavir.6NG038800, Pavir.6NG039300, Pavir.6NG040000, Pavir.6NG040600, Pavir.6NG042900, Pavir.6NG044600, Pavir.6NG046200, Pavir.6NG047500, Pavir.6NG062400, Pavir.6NG063000, Pavir.6NG063300, Pavir.6NG064100, Pavir.6NG064200, Pavir.6NG066700, Pavir.6NG072000, Pavir.6NG073600, Pavir.6NG078600, Pavir.6NG078900, Pavir.6NG079000,
Pavir.6NG079700, Pavir.6NG079800, Pavir.6NG082200, Pavir.6NG082900, Pavir.6NG084200, Pavir.6NG084300, Pavir.6NG088400, Pavir.6NG089200, Pavir.6NG090200, Pavir.6NG090500, Pavir.6NG094700, Pavir.6NG095300, Pavir.6NG104900, Pavir.6NG105900, Pavir.6NG109500, Pavir.6NG109900, Pavir.6NG111700, Pavir.6NG112000, Pavir.6NG112900, Pavir.6NG114700, Pavir.6NG115000, Pavir.6NG115700, Pavir.6NG120700, Pavir.6NG121000, Pavir.6NG121700,
Pavir.6NG122000, Pavir.6NG122100, Pavir.6NG125600, Pavir.6NG126200, Pavir.6NG126600, Pavir.6NG135700, Pavir.6NG138000, Pavir.6NG138300, Pavir.6NG140000, Pavir.6NG141200, Pavir.6NG146100, Pavir.6NG148200, Pavir.6NG153000, Pavir.6NG154200, Pavir.6NG156000, Pavir.6NG157000, Pavir.6NG157900, Pavir.6NG164500, Pavir.6NG165100, Pavir.6NG167100, Pavir.6NG168200, Pavir.6NG169700, Pavir.6NG173700, Pavir.6NG174300, Pavir.6NG178500,
Pavir.6NG184100, Pavir.6NG185300, Pavir.6NG185800, Pavir.6NG187900, Pavir.6NG189300, Pavir.6NG189900, Pavir.6NG191000, Pavir.6NG191600, Pavir.6NG195000, Pavir.6NG195200, Pavir.6NG196400, Pavir.6NG197100, Pavir.6NG197500, Pavir.6NG202100, Pavir.6NG202400, Pavir.6NG203200, Pavir.6NG203600, Pavir.6NG204200, Pavir.6NG208000, Pavir.6NG209100, Pavir.6NG210500, Pavir.6NG210800, Pavir.6NG211600, Pavir.6NG214900, Pavir.6NG218700,
Pavir.6NG220600, Pavir.6NG223200, Pavir.6NG224100, Pavir.6NG225400, Pavir.6NG226100, Pavir.6NG226200, Pavir.6NG227500, Pavir.6NG229400, Pavir.6NG229700, Pavir.6NG236000, Pavir.6NG241000, Pavir.6NG253400, Pavir.6NG254200, Pavir.6NG261400, Pavir.6NG262900, Pavir.6NG265500, Pavir.6NG266200, Pavir.6NG269200, Pavir.6NG276000, Pavir.6NG276700, Pavir.6NG279200, Pavir.6NG280300, Pavir.6NG281800, Pavir.6NG282900, Pavir.6NG284600,
Pavir.6NG289600, Pavir.6NG290300, Pavir.6NG290500, Pavir.6NG291800, Pavir.6NG292000, Pavir.6NG292800, Pavir.6NG293200, Pavir.6NG295500, Pavir.6NG298400, Pavir.6NG299200, Pavir.6NG300400, Pavir.6NG304900, Pavir.6NG305500, Pavir.6NG309900, Pavir.6NG311300, Pavir.6NG311700, Pavir.6NG313900, Pavir.6NG317000, Pavir.6NG321700, Pavir.6NG321800, Pavir.6NG324000, Pavir.6NG325300, Pavir.6NG327700, Pavir.6NG329900, Pavir.6NG334000,
Pavir.6NG334600, Pavir.6NG335000, Pavir.6NG344400, Pavir.6NG344600, Pavir.6NG349700, Pavir.6NG353900, Pavir.6NG354100, Pavir.6NG354200, Pavir.6NG354300, Pavir.6NG356000, Pavir.6NG356100, Pavir.6NG357800, Pavir.6NG359500, Pavir.6NG363300, Pavir.6NG363500, Pavir.6NG363700, Pavir.6NG364600, Pavir.6NG365100, Pavir.6NG365600, Pavir.6NG369000, Pavir.6NG369600, Pavir.6NG370400, Pavir.6NG371300, Pavir.7KG005800, Pavir.7KG006400,
Pavir.7KG006700, Pavir.7KG006900, Pavir.7KG011700, Pavir.7KG013400, Pavir.7KG014200, Pavir.7KG016700, Pavir.7KG018700, Pavir.7KG018800, Pavir.7KG019200, Pavir.7KG020100, Pavir.7KG020800, Pavir.7KG023000, Pavir.7KG023500, Pavir.7KG025500, Pavir.7KG029300, Pavir.7KG029600, Pavir.7KG030900, Pavir.7KG031400, Pavir.7KG031600, Pavir.7KG034800, Pavir.7KG036100, Pavir.7KG038800, Pavir.7KG039400, Pavir.7KG040200, Pavir.7KG040900,
Pavir.7KG041400, Pavir.7KG050500, Pavir.7KG052900, Pavir.7KG053000, Pavir.7KG053400, Pavir.7KG054300, Pavir.7KG054500, Pavir.7KG055400, Pavir.7KG055500, Pavir.7KG055600, Pavir.7KG055800, Pavir.7KG056300, Pavir.7KG060000, Pavir.7KG060400, Pavir.7KG062300, Pavir.7KG065100, Pavir.7KG065500, Pavir.7KG067200, Pavir.7KG068100, Pavir.7KG071200, Pavir.7KG072100, Pavir.7KG077800, Pavir.7KG079800, Pavir.7KG080300, Pavir.7KG081200,
Pavir.7KG084900, Pavir.7KG089100, Pavir.7KG089200, Pavir.7KG090400, Pavir.7KG092900, Pavir.7KG095000, Pavir.7KG095300, Pavir.7KG099900, Pavir.7KG100500, Pavir.7KG101700, Pavir.7KG106300, Pavir.7KG106500, Pavir.7KG115600, Pavir.7KG119500, Pavir.7KG120100, Pavir.7KG120200, Pavir.7KG122000, Pavir.7KG122100, Pavir.7KG132100, Pavir.7KG135500, Pavir.7KG137200, Pavir.7KG138800, Pavir.7KG143700, Pavir.7KG143800, Pavir.7KG147700,
Pavir.7KG151500, Pavir.7KG152100, Pavir.7KG153100, Pavir.7KG155400, Pavir.7KG160400, Pavir.7KG162200, Pavir.7KG162500, Pavir.7KG166800, Pavir.7KG168200, Pavir.7KG169500, Pavir.7KG170300, Pavir.7KG171400, Pavir.7KG175700, Pavir.7KG180800, Pavir.7KG183000, Pavir.7KG184500, Pavir.7KG186300, Pavir.7KG186400, Pavir.7KG186600, Pavir.7KG197200, Pavir.7KG198500, Pavir.7KG199000, Pavir.7KG200500, Pavir.7KG200900, Pavir.7KG203700,
Pavir.7KG206200, Pavir.7KG206400, Pavir.7KG209400, Pavir.7KG218400, Pavir.7KG220400, Pavir.7KG224200, Pavir.7KG225800, Pavir.7KG229700, Pavir.7KG234300, Pavir.7KG235200, Pavir.7KG236700, Pavir.7KG236900, Pavir.7KG246400, Pavir.7KG249100, Pavir.7KG252200, Pavir.7KG253600, Pavir.7KG253700, Pavir.7KG254400, Pavir.7KG258500, Pavir.7KG267600, Pavir.7KG268600, Pavir.7KG272400, Pavir.7KG273100, Pavir.7KG279500, Pavir.7KG283100,
Pavir.7KG290500, Pavir.7KG293700, Pavir.7KG295100, Pavir.7KG296600, Pavir.7KG301300, Pavir.7KG307700, Pavir.7KG309300, Pavir.7KG312100, Pavir.7KG314500, Pavir.7KG316500, Pavir.7KG317300, Pavir.7KG321700, Pavir.7KG327100, Pavir.7KG331600, Pavir.7KG332800, Pavir.7KG334100, Pavir.7KG337200, Pavir.7KG339500, Pavir.7KG340600, Pavir.7KG341900, Pavir.7KG343800, Pavir.7KG347400, Pavir.7KG349900, Pavir.7KG350000, Pavir.7KG350300,
Pavir.7KG352600, Pavir.7KG354000, Pavir.7KG354900, Pavir.7KG357200, Pavir.7KG357800, Pavir.7KG361600, Pavir.7KG361700, Pavir.7KG361800, Pavir.7KG364100, Pavir.7KG366100, Pavir.7KG368600, Pavir.7KG371400, Pavir.7KG373400, Pavir.7KG374400, Pavir.7KG378000, Pavir.7KG384100, Pavir.7KG384200, Pavir.7KG387400, Pavir.7KG388100, Pavir.7KG388400, Pavir.7KG389700, Pavir.7KG390900, Pavir.7KG392500, Pavir.7KG393600, Pavir.7KG396800,
Pavir.7KG397900, Pavir.7KG402500, Pavir.7KG405900, Pavir.7KG412200, Pavir.7KG412400, Pavir.7KG412500, Pavir.7KG414000, Pavir.7KG416300, Pavir.7KG416600, Pavir.7KG417700, Pavir.7KG417900, Pavir.7KG418400, Pavir.7KG423200, Pavir.7KG426600, Pavir.7KG428800, Pavir.7KG429700, Pavir.7KG430700, Pavir.7KG432400, Pavir.7KG435200, Pavir.7NG005600, Pavir.7NG008100, Pavir.7NG008500, Pavir.7NG013900, Pavir.7NG014700, Pavir.7NG016900,
Pavir.7NG023800, Pavir.7NG024100, Pavir.7NG026200, Pavir.7NG028500, Pavir.7NG029100, Pavir.7NG029300, Pavir.7NG030000, Pavir.7NG030100, Pavir.7NG031000, Pavir.7NG031900, Pavir.7NG032800, Pavir.7NG034200, Pavir.7NG038700, Pavir.7NG040900, Pavir.7NG041700, Pavir.7NG042800, Pavir.7NG046800, Pavir.7NG052900, Pavir.7NG053500, Pavir.7NG054200, Pavir.7NG056400, Pavir.7NG058900, Pavir.7NG061900, Pavir.7NG062800, Pavir.7NG072300,
Pavir.7NG072900, Pavir.7NG076300, Pavir.7NG076900, Pavir.7NG077200, Pavir.7NG080200, Pavir.7NG081300, Pavir.7NG084100, Pavir.7NG084200, Pavir.7NG084300, Pavir.7NG085700, Pavir.7NG091900, Pavir.7NG092900, Pavir.7NG093300, Pavir.7NG096200, Pavir.7NG098700, Pavir.7NG099200, Pavir.7NG099300, Pavir.7NG102200, Pavir.7NG104000, Pavir.7NG106900, Pavir.7NG107300, Pavir.7NG109400, Pavir.7NG109700, Pavir.7NG109900, Pavir.7NG111900,
Pavir.7NG112300, Pavir.7NG115000, Pavir.7NG117500, Pavir.7NG118700, Pavir.7NG119300, Pavir.7NG125400, Pavir.7NG126400, Pavir.7NG131100, Pavir.7NG132400, Pavir.7NG135000, Pavir.7NG135700, Pavir.7NG138300, Pavir.7NG139400, Pavir.7NG140600, Pavir.7NG140700, Pavir.7NG142000, Pavir.7NG142100, Pavir.7NG142300, Pavir.7NG143200, Pavir.7NG148900, Pavir.7NG151100, Pavir.7NG153200, Pavir.7NG155500, Pavir.7NG156900, Pavir.7NG157600,
Pavir.7NG158400, Pavir.7NG160400, Pavir.7NG161200, Pavir.7NG162900, Pavir.7NG163200, Pavir.7NG163800, Pavir.7NG165900, Pavir.7NG166400, Pavir.7NG175900, Pavir.7NG176600, Pavir.7NG179500, Pavir.7NG181900, Pavir.7NG185000, Pavir.7NG185200, Pavir.7NG186000, Pavir.7NG188500, Pavir.7NG188600, Pavir.7NG189300, Pavir.7NG193300, Pavir.7NG196100, Pavir.7NG196200, Pavir.7NG196500, Pavir.7NG199300, Pavir.7NG200400, Pavir.7NG208500,
Pavir.7NG210000, Pavir.7NG210900, Pavir.7NG211800, Pavir.7NG212100, Pavir.7NG212600, Pavir.7NG215200, Pavir.7NG215300, Pavir.7NG222200, Pavir.7NG223000, Pavir.7NG223600, Pavir.7NG226300, Pavir.7NG228700, Pavir.7NG229500, Pavir.7NG230100, Pavir.7NG230500, Pavir.7NG238600, Pavir.7NG246900, Pavir.7NG247200, Pavir.7NG251000, Pavir.7NG253200, Pavir.7NG256800, Pavir.7NG257100, Pavir.7NG262400, Pavir.7NG264200, Pavir.7NG264900,
Pavir.7NG268300, Pavir.7NG269200, Pavir.7NG273400, Pavir.7NG273900, Pavir.7NG277700, Pavir.7NG278400, Pavir.7NG279100, Pavir.7NG279200, Pavir.7NG282100, Pavir.7NG283900, Pavir.7NG285100, Pavir.7NG286500, Pavir.7NG288200, Pavir.7NG291500, Pavir.7NG294500, Pavir.7NG295200, Pavir.7NG295400, Pavir.7NG304100, Pavir.7NG307800, Pavir.7NG320300, Pavir.7NG320700, Pavir.7NG323100, Pavir.7NG324700, Pavir.7NG326400, Pavir.7NG339800,
Pavir.7NG343300, Pavir.7NG345000, Pavir.7NG356700, Pavir.7NG358200, Pavir.7NG358300, Pavir.7NG361900, Pavir.7NG362800, Pavir.7NG366700, Pavir.7NG366800, Pavir.7NG368700, Pavir.7NG369400, Pavir.7NG374800, Pavir.7NG376500, Pavir.7NG379700, Pavir.7NG381800, Pavir.7NG386100, Pavir.7NG388900, Pavir.7NG389800, Pavir.7NG391700, Pavir.7NG398400, Pavir.7NG402600, Pavir.7NG405000, Pavir.7NG405200, Pavir.7NG411000, Pavir.7NG414400,
Pavir.7NG414500, Pavir.7NG416700, Pavir.7NG417100, Pavir.7NG417200, Pavir.7NG417300, Pavir.7NG417600, Pavir.7NG417700, Pavir.7NG421100, Pavir.7NG421500, Pavir.7NG422500, Pavir.7NG424500, Pavir.7NG426100, Pavir.7NG426400, Pavir.7NG427300, Pavir.7NG428300, Pavir.7NG428400, Pavir.7NG431600, Pavir.7NG434800, Pavir.7NG436500, Pavir.7NG437800, Pavir.7NG447000, Pavir.7NG447600, Pavir.8KG001600, Pavir.8KG002600, Pavir.8KG003700,
Pavir.8KG004700, Pavir.8KG004800, Pavir.8KG006300, Pavir.8KG006400, Pavir.8KG007500, Pavir.8KG007600, Pavir.8KG012100, Pavir.8KG012700, Pavir.8KG012800, Pavir.8KG014200, Pavir.8KG016100, Pavir.8KG016400, Pavir.8KG016700, Pavir.8KG017700, Pavir.8KG017800, Pavir.8KG018600, Pavir.8KG020700, Pavir.8KG021200, Pavir.8KG021300, Pavir.8KG023300, Pavir.8KG024300, Pavir.8KG025900, Pavir.8KG030700, Pavir.8KG030900, Pavir.8KG031900,
Pavir.8KG033300, Pavir.8KG035700, Pavir.8KG036900, Pavir.8KG037600, Pavir.8KG038700, Pavir.8KG039500, Pavir.8KG040500, Pavir.8KG041900, Pavir.8KG042000, Pavir.8KG042500, Pavir.8KG042800, Pavir.8KG044500, Pavir.8KG049600, Pavir.8KG051200, Pavir.8KG051600, Pavir.8KG052000, Pavir.8KG052700, Pavir.8KG053700, Pavir.8KG060800, Pavir.8KG062700, Pavir.8KG064500, Pavir.8KG070000, Pavir.8KG072400, Pavir.8KG074200, Pavir.8KG074400,
Pavir.8KG075600, Pavir.8KG076600, Pavir.8KG078400, Pavir.8KG079400, Pavir.8KG079900, Pavir.8KG080000, Pavir.8KG080600, Pavir.8KG080700, Pavir.8KG082800, Pavir.8KG085400, Pavir.8KG086500, Pavir.8KG087500, Pavir.8KG090300, Pavir.8KG091000, Pavir.8KG092700, Pavir.8KG099000, Pavir.8KG099400, Pavir.8KG101300, Pavir.8KG101500, Pavir.8KG102400, Pavir.8KG108800, Pavir.8KG110500, Pavir.8KG111500, Pavir.8KG114100, Pavir.8KG115300,
Pavir.8KG116000, Pavir.8KG116400, Pavir.8KG116500, Pavir.8KG118500, Pavir.8KG118900, Pavir.8KG120400, Pavir.8KG121900, Pavir.8KG122200, Pavir.8KG122600, Pavir.8KG125800, Pavir.8KG127300, Pavir.8KG130500, Pavir.8KG130600, Pavir.8KG133100, Pavir.8KG133500, Pavir.8KG137400, Pavir.8KG139000, Pavir.8KG139200, Pavir.8KG139300, Pavir.8KG139400, Pavir.8KG142200, Pavir.8KG142800, Pavir.8KG144400, Pavir.8KG144600, Pavir.8KG146900,
Pavir.8KG152600, Pavir.8KG154000, Pavir.8KG154100, Pavir.8KG154400, Pavir.8KG157300, Pavir.8KG159800, Pavir.8KG162200, Pavir.8KG164300, Pavir.8KG165600, Pavir.8KG167500, Pavir.8KG169700, Pavir.8KG170200, Pavir.8KG171300, Pavir.8KG172200, Pavir.8KG175100, Pavir.8KG177100, Pavir.8KG178100, Pavir.8KG182400, Pavir.8KG183200, Pavir.8KG187900, Pavir.8KG191800, Pavir.8KG193200, Pavir.8KG194600, Pavir.8KG204400, Pavir.8KG205800,
Pavir.8KG207100, Pavir.8KG207400, Pavir.8KG208900, Pavir.8KG213500, Pavir.8KG214600, Pavir.8KG214700, Pavir.8KG217800, Pavir.8KG219400, Pavir.8KG222200, Pavir.8KG225100, Pavir.8KG225300, Pavir.8KG226500, Pavir.8KG227300, Pavir.8KG227600, Pavir.8KG228900, Pavir.8KG229000, Pavir.8KG229800, Pavir.8KG230700, Pavir.8KG230800, Pavir.8KG233500, Pavir.8KG238000, Pavir.8KG238100, Pavir.8KG238600, Pavir.8KG241400, Pavir.8KG248400,
Pavir.8KG248700, Pavir.8KG252100, Pavir.8KG254800, Pavir.8KG256400, Pavir.8KG258100, Pavir.8KG258400, Pavir.8KG259800, Pavir.8KG269600, Pavir.8KG272200, Pavir.8KG272900, Pavir.8KG273000, Pavir.8KG281800, Pavir.8KG283700, Pavir.8KG285200, Pavir.8KG285700, Pavir.8KG286400, Pavir.8KG286500, Pavir.8KG289100, Pavir.8KG289400, Pavir.8KG291400, Pavir.8KG292400, Pavir.8KG294700, Pavir.8KG297000, Pavir.8KG297300, Pavir.8KG299300,
Pavir.8KG299400, Pavir.8KG304800, Pavir.8KG305200, Pavir.8KG306400, Pavir.8KG310900, Pavir.8KG311700, Pavir.8KG317000, Pavir.8KG319400, Pavir.8KG320400, Pavir.8KG321800, Pavir.8KG322800, Pavir.8KG325200, Pavir.8KG327900, Pavir.8KG333000, Pavir.8KG335300, Pavir.8KG337000, Pavir.8KG337100, Pavir.8KG341700, Pavir.8KG342000, Pavir.8KG344800, Pavir.8KG344900, Pavir.8KG345800, Pavir.8KG347700, Pavir.8KG347900, Pavir.8KG348400,
Pavir.8KG351800, Pavir.8KG352700, Pavir.8KG354000, Pavir.8KG354200, Pavir.8KG354300, Pavir.8KG355400, Pavir.8KG355600, Pavir.8KG358000, Pavir.8KG358700, Pavir.8KG359500, Pavir.8KG360800, Pavir.8KG361500, Pavir.8KG361800, Pavir.8KG361900, Pavir.8KG362000, Pavir.8KG363700, Pavir.8KG366100, Pavir.8KG366200, Pavir.8KG367700, Pavir.8KG368700, Pavir.8KG368800, Pavir.8KG369500, Pavir.8KG372200, Pavir.8KG373600, Pavir.8KG375100,
Pavir.8KG376300, Pavir.8KG377200, Pavir.8KG378900, Pavir.8KG380400, Pavir.8KG382700, Pavir.8KG384800, Pavir.8KG384900, Pavir.8KG386400, Pavir.8KG387800, Pavir.8KG388900, Pavir.8KG389500, Pavir.8KG389900, Pavir.8KG391800, Pavir.8KG392300, Pavir.8KG394300, Pavir.8KG396600, Pavir.8KG396700, Pavir.8KG397000, Pavir.8KG397100, Pavir.8KG398000, Pavir.8KG400200, Pavir.8NG000200, Pavir.8NG002700, Pavir.8NG002800, Pavir.8NG005700
